Organism: Panicum hallii
Source: MapMan bin assignment (PLAZA 5.0)

Channel component (5):
Pahal.3G012300, Pahal.5G113800, Pahal.8G013300, Pahal.9G199400, Pahal.9G546700

Regulator component MICU (2):
Pahal.1G305200, Pahal.7G209700

MapMan bin: Solute transport > channels > MCU calcium uniporter complex
Identifier: 24.3.15
Parent bin: Solute transport > channels
Child terms with annotated genes: Solute transport > channels > MCU calcium uniporter complex > channel component MCU (5); Solute transport > channels > MCU calcium uniporter complex > regulator component MICU (2)
